Organism: Sphingobacterium allocomposti. Proteins placed by automatic annotation (unreviewed entries).

Sub-pathway: 2-oxobutanoate from L-threonine
Step 1 of 1: threonine ammonia-lyase (EC 4.3.1.19). Genes: ilvA (BC792_10995, A0A5S5DME8)
  L-threonine = 2-oxobutanoate + NH4(+) [RHEA:22108]

Sub-pathway: L-isoleucine from 2-oxobutanoate
Step 1 of 4: acetolactate synthase (EC 2.2.1.6). Genes: BC792_10987 (A0A5S5DIZ5), BC792_10985 (A0A5S5DMD8)
  2 pyruvate + H(+) = (2S)-2-acetolactate + CO2 [RHEA:25249]
Step 2 of 4: ketol-acid reductoisomerase (NADP(+)) (EC 1.1.1.86); ketol-acid reductoisomerase [NAD(P)(+)] (EC 1.1.1.383). Genes: ilvC (BC792_10989, A0A5S5DIU3)
  (2R)-2,3-dihydroxy-3-methylbutanoate + NADP(+) = (2S)-2-acetolactate + NADPH + H(+) [RHEA:22068]
  (2R,3R)-2,3-dihydroxy-3-methylpentanoate + NADP(+) = (S)-2-ethyl-2-hydroxy-3-oxobutanoate + NADPH + H(+) [RHEA:13493]
Step 3 of 4: dihydroxy-acid dehydratase (EC 4.2.1.9). Genes: ilvD (BC792_10984, A0A5S5DKK1)
  (2R,3R)-2,3-dihydroxy-3-methylpentanoate = (S)-3-methyl-2-oxopentanoate + H2O [RHEA:27694]
  (2R)-2,3-dihydroxy-3-methylbutanoate = 3-methyl-2-oxobutanoate + H2O [RHEA:24809]
Step 4 of 4: branched-chain-amino-acid transaminase (EC 2.6.1.42). Genes: BC792_11557 (A0A5S5DB90)
  L-leucine + 2-oxoglutarate = 4-methyl-2-oxopentanoate + L-glutamate [RHEA:18321]
  L-valine + 2-oxoglutarate = 3-methyl-2-oxobutanoate + L-glutamate [RHEA:24813]
  L-isoleucine + 2-oxoglutarate = (S)-3-methyl-2-oxopentanoate + L-glutamate [RHEA:24801]
Step 4 of 4: branched-chain-amino-acid transaminase (EC 2.6.1.42). Genes: ilvE (BC792_10983, A0A5S5DIY5)
  L-isoleucine + 2-oxoglutarate = (S)-3-methyl-2-oxopentanoate + L-glutamate [RHEA:24801]
  L-valine + 2-oxoglutarate = 3-methyl-2-oxobutanoate + L-glutamate [RHEA:24813]
  L-leucine + 2-oxoglutarate = 4-methyl-2-oxopentanoate + L-glutamate [RHEA:18321]

Pathway: L-isoleucine biosynthesis (amino-acid biosynthesis) in Sphingobacterium allocomposti.
